Organism: Nakamurella antarctica. Proteins placed by automatic annotation (unreviewed entries).

Other members. Genes: EH165_14465 (A0A3G8ZQT2)

Pathway: phytoene biosynthesis (carotenoid biosynthesis) in Nakamurella antarctica.
